Organism: Pisum sativum
Source: MapMan bin assignment (PLAZA 5.0)

Genes assigned to this bin (7):
Psat0s1717g0240, Psat0s1807g0080, Psat6g078000, Psat5g026200, Psat3g038120, Psat7g126640, Psat0s2139g0360

MapMan bin: Protein biosynthesis > translation initiation > mRNA loading > mRNA poly-A-tail binding factor (PABP)
Identifier: 17.4.2.5
Parent bin: Protein biosynthesis > translation initiation > mRNA loading
